Organism: Vigna unguiculata

Inferred computationally, by protein orthology, from the curated rice pathway; names of forms and residue numbers follow that pathway's proteins.

Steps in order:

1. Methionine adenosyltransferase
Reaction: L-Met + ATP + H2O => AdoMet + Pi + PPi
Takes place in: cytosol
Enzyme or catalyst: Homologues of S-adenosylmethionine synthetase (LOC_OS05G04510.1), methionine adenosyltransferase activity (EC 2.5.1.6)
Where:
  L-Met = L-methionine zwitterion
  AdoMet = S-adenosyl-L-methionine zwitterion
  Homologues of S-adenosylmethionine synthetase (LOC_OS05G04510.1) = any of Vigun01g201100.v1.2, Vigun07g129400.v1.2, Vigun01g201000.v1.2
Follows, from another pathway: 5-methyltetrahydropteroyltriglutamate--homocysteine S-methyltransferase
Leads to: step 2

2. 1-aminocyclopropane-1-carboxylate synthase
Reaction: AdoMet => 5'-methylthioadenosine + 1-aminocyclopropane-1-carboxylate
Takes place in: cytosol
Enzyme or catalyst: aminocyclopropane carboxylate synthetase, 1-aminocyclopropane-1-carboxylate synthase activity (EC 4.4.1.14)
Where:
  5'-methylthioadenosine = 5'-S-methyl-5'-thioadenosine
  1-aminocyclopropane-1-carboxylate = 1-aminocyclopropanecarboxylic acid
  aminocyclopropane carboxylate synthetase = any of Homologues of aminocyclopropane carboxylate synthase (LOC_OS04G48850.1), Homologues of aminocyclopropane carboxylase synthase (LOC_OS01G09700.1), Homologues of aminocyclopropane carboxylase synthase (LOC_OS03G51740.1)
  Homologues of aminocyclopropane carboxylate synthase (LOC_OS04G48850.1) = any of Vigun10g134600.v1.2, Vigun05g060700.v1.2
  Homologues of aminocyclopropane carboxylase synthase (LOC_OS01G09700.1) = any of Vigun03g163600.v1.2, Vigun03g029400.v1.2
  Homologues of aminocyclopropane carboxylase synthase (LOC_OS03G51740.1) = any of Vigun09g228200.v1.2, Vigun03g290100.v1.2, Vigun02g153700.v1.2
Leads to: step 3
Leads on, in another pathway, to: Methylthioadenosine nucleosidase

3. 1-aminocyclopropane-1-carboxylate oxidase
Reaction: 1-aminocyclopropane-1-carboxylate + AscH- + O2 => CO2 + H2O + L-dehydro-ascorbate + ethylene + HCN
Takes place in: cytosol
Enzyme or catalyst: Homologues of 1-aminocyclopropane-1-carboxylate oxidase protein (LOC_OS09G27820.1), 1-aminocyclopropane-1-carboxylate oxidase activity (EC 1.14.17.4)
Where:
  AscH- = L-ascorbate
  ethylene = ethene
  HCN = hydrogen cyanide
  Homologues of 1-aminocyclopropane-1-carboxylate oxidase protein (LOC_OS09G27820.1) = any of Vigun06g156800.v1.2, Vigun08g172300.v1.2, Vigun08g171800.v1.2, Vigun03g443100.v1.2, Vigun03g006800.v1.2, Vigun08g172400.v1.2

Participating genes (16): Vigun01g201000.v1.2, Vigun01g201100.v1.2, Vigun02g153700.v1.2, Vigun03g006800.v1.2, Vigun03g029400.v1.2, Vigun03g163600.v1.2, Vigun03g290100.v1.2, Vigun03g443100.v1.2, Vigun05g060700.v1.2, Vigun06g156800.v1.2, Vigun07g129400.v1.2, Vigun08g171800.v1.2, Vigun08g172300.v1.2, Vigun08g172400.v1.2, Vigun09g228200.v1.2, Vigun10g134600.v1.2

Name of the pathway: Ethylene biosynthesis from methionine
Plant Reactome R-VUN-1119334; GO: ethylene biosynthetic process (GO:0009693)

Part of: Ethylene biosynthesis and signaling